L-cysteine biosynthesis in Pseudonocardia alni

Class: Amino-acid biosynthesis. Proteins placed by automatic annotation (unreviewed entries).

Sub-pathway: L-cysteine from L-homocysteine and L-serine
Step 1 of 2: cystathionine beta-synthase (EC 4.2.1.22). Genes: HDA37_002256 (A0A852W3G9)
  L-homocysteine + L-serine = L,L-cystathionine + H2O [RHEA:10112]
